# Ribosome biogenesis in eukaryotes - Halotalea alkalilenta
KEGG pathway haa03008
Organism: Halotalea alkalilenta (Prokaryotes > Bacteria > other Gammaproteobacteria > Halotalea)
Derived from the reference map by orthology, which does not show that the pathway is active here.
Only part of this genome's gene assignments is listed here.
Class: Genetic Information Processing > Translation

Genes
rnc (A5892_11340): ribonuclease III [K03685; EC 3.1.26.3]
